Organism: Latimeria chalumnae. Proteins placed by automatic annotation (unreviewed entries).

Sub-pathway: (S)-3-hydroxy-3-methylglutaryl-CoA from 3-isovaleryl-CoA
Step 1 of 3: isovaleryl-CoA dehydrogenase (EC 1.3.8.4); short-chain acyl-CoA dehydrogenase (EC 1.3.8.1). Genes: IVD (H3BDT7)
  3-methylbutanoyl-CoA + oxidized [electron-transfer flavoprotein] + H(+) = 3-methylbut-2-enoyl-CoA + reduced [electron-transfer flavoprotein] [RHEA:12276]
  butanoyl-CoA + oxidized [electron-transfer flavoprotein] + H(+) = (2E)-butenoyl-CoA + reduced [electron-transfer flavoprotein] [RHEA:24004]
  pentanoyl-CoA + oxidized [electron-transfer flavoprotein] + H(+) = (2E)-pentenoyl-CoA + reduced [electron-transfer flavoprotein] [RHEA:43456]
  hexanoyl-CoA + oxidized [electron-transfer flavoprotein] + H(+) = (2E)-hexenoyl-CoA + reduced [electron-transfer flavoprotein] [RHEA:43464]
Step 2 of 3: methylcrotonoyl-CoA carboxylase (EC 6.4.1.4). Genes: SI:CH211-198N5.11 (H3A0I9), ENSLACG00000005786.1 (H3AA57)
  3-methylbut-2-enoyl-CoA + hydrogencarbonate + ATP = 3-methyl-(2E)-glutaconyl-CoA + ADP + phosphate + H(+) [RHEA:13589]

Pathway: L-leucine degradation (amino-acid degradation) in Latimeria chalumnae.
